Nitrogen metabolism in Colletotrichum fructicola Nara gc5

Class: Energy metabolism. Proteins placed by automatic annotation (unreviewed entries).

Member: glutamate synthase (NADH) (EC 1.4.1.14). Genes: CGGC5_v008874 (A0A7J6J3N5)
  2 L-glutamate + NAD(+) = L-glutamine + 2-oxoglutarate + NADH + H(+) [RHEA:13753]
